Organism: Arabidopsis thaliana
Source: MapMan bin assignment (MapMan store resource 532)

Subgroup 1 (7):
- CR88 (Chaperone protein htpG family protein)
- HSP81-2 (heat shock protein 81-2)
- HSP81-3 (heat shock protein 81-3)
- Hsp81.4 (HEAT SHOCK PROTEIN 81.4)
- Hsp89.1 (HEAT SHOCK PROTEIN 89.1)
- HSP90.1 (heat shock-like protein)
- SHD (Chaperone protein htpG family protein)

Subgroup 2 (2):
- AT3G03773 (HSP20-like chaperones superfamily protein)
- AT4G02450 (HSP20-like chaperones superfamily protein)

Subgroup 3 (2):
- SGT1A (phosphatase-like protein)
- SGT1B (phosphatase-like protein)

Subgroup 4 (3):
Hop2, Hop1, Hop3

MapMan bin: Protein homeostasis > protein quality control > Hsp90 chaperone system
Identifier: 19.1.6
Parent bin: Protein homeostasis > protein quality control
Child terms with annotated genes: Protein homeostasis > protein quality control > Hsp90 chaperone system > chaperone (Hsp90) (7); Protein homeostasis > protein quality control > Hsp90 chaperone system > Hsp90-co-chaperone (P23) (2); Protein homeostasis > protein quality control > Hsp90 chaperone system > Hsp90-co-chaperone (SGT1) (2); Protein homeostasis > protein quality control > Hsp90 chaperone system > Hsp90/Hsp70-co-chaperone (HOP) (3)
